# Defluviicoccus vanus Ben 114

Carbohydrate-active enzymes of this genome, by CAZy family (locus or protein name [GenBank protein]).
Taxonomy ID: 111831
Lineage: cellular organisms; Bacteria; Pseudomonadati; Pseudomonadota; Alphaproteobacteria; Rhodospirillales; Rhodospirillaceae; Defluviicoccus
Glycoside Hydrolases (GH) in 40 proteins; GlycosylTransferases (GT) in 48 proteins; Carbohydrate Esterases (CE) in 4 proteins; Carbohydrate-Binding Modules (CBM) in 10 proteins

GH3 (1): HQ394_06045 (NagZ) [QNT71157.1]
GH5 (1): HQ394_07335 [QNT69177.1]
GH13 (7): HQ394_18695 [QNT70968.1]; HQ394_03135 [QNT68544.1]; HQ394_08650 [QNT69372.1]; HQ394_07820 [QNT69253.1]; HQ394_07825 [QNT69254.1]; HQ394_08270 (TreY) (fragment) [QNT69315.1]; HQ394_03110 [QNT68539.1]
GH17 (1): HQ394_02785 [QNT68483.1]
GH17+GT2 (1): HQ394_03655 [QNT68625.1]
GH23 (2): HQ394_12925 [QNT70071.1]; HQ394_02525 [QNT68443.1]
GH31 (1): HQ394_02605 [QNT68453.1]
GH33 (1): HQ394_10170 [QNT69621.1]
GH57 (2): HQ394_07785 [QNT69248.1]; HQ394_15695 [QNT70510.1]
GH71 (5): HQ394_08875 [QNT69413.1]; HQ394_01605 (fragment) [QNT68294.1]; HQ394_08865 [QNT69411.1]; HQ394_13520 [QNT70161.1]; HQ394_09255 [QNT69481.1]
GH77 (1): HQ394_07815 (MalQ) [QNT69252.1]
GH102 (1): HQ394_10435 [QNT69664.1]
GH103 (1): HQ394_01180 [QNT68232.1]
GH113 (1): HQ394_08455 [QNT69342.1]
GH119 (1): HQ394_11725 [QNT69866.1]
GH133 (1): HQ394_07395 [QNT69188.1]
GHnc (3): HQ394_10150 [QNT71252.1]; HQ394_12365 [QNT69979.1]; HQ394_00780 [QNT68166.1]
GT1 (2): HQ394_09625 [QNT69539.1]; HQ394_09640 [QNT69542.1]
GT2 (15): HQ394_11000 [QNT71276.1]; HQ394_18480 (MdoH) [QNT70935.1]; HQ394_05620 [QNT68930.1]; HQ394_12170 [QNT69944.1]; HQ394_13360 [QNT70136.1]; HQ394_13320 [QNT70128.1]; HQ394_13370 [QNT70138.1]; HQ394_07555 [QNT69213.1]; HQ394_00685 [QNT68147.1]; HQ394_13315 [QNT70127.1]; HQ394_08745 (MftF) [QNT69387.1]; HQ394_04825 [QNT68803.1]; HQ394_04025 [QNT68684.1]; HQ394_15275 [QNT70440.1]; HQ394_11930 [QNT69901.1]
GT4 (15): HQ394_15565 [QNT71362.1]; HQ394_09635 [QNT69541.1]; HQ394_09630 [QNT69540.1]; HQ394_12390 [QNT69984.1]; HQ394_07330 [QNT69176.1]; HQ394_05370 [QNT68891.1]; HQ394_01735 [QNT68312.1]; HQ394_05740 (fragment) [QNT68949.1]; HQ394_13335 [QNT70131.1]; HQ394_17550 [QNT70789.1]; HQ394_07255 [QNT69167.1]; HQ394_11730 [QNT69867.1]; HQ394_18490 [QNT70936.1]; HQ394_07830 (GlgA) [QNT69255.1]; HQ394_17160 [QNT70737.1]
GT5 (2): HQ394_07780 [QNT69247.1]; HQ394_09160 (GlgA) [QNT69465.1]
GT9 (1): HQ394_12695 [QNT70033.1]
GT26 (2): HQ394_04450 [QNT68755.1]; HQ394_07245 (fragment) [QNT69165.1]
GT28 (1): HQ394_11160 (MurG) [QNT69766.1]
GT35 (1): HQ394_07775 [QNT71199.1]
GT41 (1): HQ394_18420 [QNT70925.1]
GT51 (3): HQ394_00515 (MtgA) [QNT71042.1]; HQ394_11950 [QNT69905.1]; HQ394_06660 [QNT69091.1]
GT84+GH189+GH94 (1): HQ394_07235 [QNT69164.1]
GT94 (1): HQ394_05730 (fragment) [QNT68947.1]
GT119 (1): HQ394_11155 [QNT69765.1]
GTnc (1): HQ394_13395 (fragment) [QNT70142.1]
CE1 (1): HQ394_10130 [QNT71250.1]
CE20 (3): HQ394_14615 [QNT70343.1]; HQ394_14610 [QNT70342.1]; HQ394_14605 [QNT70341.1]
CBM26+GH13 (2): HQ394_19030 [QNT71020.1]; HQ394_03105 [QNT68538.1]
CBM48+CBM48+GH13 (1): HQ394_18470 (GlgB) [QNT70933.1]
CBM48+GH13 (4): HQ394_07800 (GlgX) [QNT71200.1]; HQ394_07400 (TreZ) [QNT71193.1]; HQ394_17675 (GlgB) [QNT70806.1]; HQ394_08285 (GlgX) [QNT69316.1]
CBM50 (3): HQ394_00510 [QNT68115.1]; HQ394_12440 (LysM) [QNT69993.1]; HQ394_12310 [QNT69968.1]